Phosphatidylserine biosynthesis in Hypsibius exemplaris

Class: Phospholipid metabolism. Proteins placed by automatic annotation (unreviewed entries).

Member: L-serine-phosphatidylethanolamine phosphatidyltransferase (EC 2.7.8.29). Genes: BV898_13734 (A0A1W0WA07)
  a 1,2-diacyl-sn-glycero-3-phosphoethanolamine + L-serine = a 1,2-diacyl-sn-glycero-3-phospho-L-serine + ethanolamine [RHEA:27606]
  1-(1Z-octadecenyl)-2-(4Z,7Z,10Z,13Z,16Z,19Z-docosahexaenoyl)-sn-glycero-3-phosphoethanolamine + L-serine = 1-(1Z-octadecenyl)-2-(4Z,7Z,10Z,13Z,16Z,19Z-docosahexaenoyl)-sn-glycero-3-phospho-L-serine + ethanolamine [RHEA:41496]
  1-octadecanoyl-2-(9Z-octadecenoyl)-sn-glycero-3-phosphoethanolamine + L-serine = 1-octadecanoyl-2-(9Z-octadecenoyl)-sn-glycero-3-phospho-L-serine + ethanolamine [RHEA:40795]
  1-hexadecanoyl-2-(9Z-octadecenoyl)-sn-glycero-3-phosphoethanolamine + L-serine = 1-hexadecanoyl-2-(9Z-octadecenoyl)-sn-glycero-3-phospho-L-serine + ethanolamine [RHEA:41484]
  1-(1Z-octadecenyl)-2-(9Z-octadecenoyl)-sn-glycero-3-phosphoethanolamine + L-serine = 1-(1Z-octadecenyl)-2-(9Z-octadecenoyl)-sn-glycero-3-phospho-L-serine + ethanolamine [RHEA:41600]
  1-octadecanoyl-2-(4Z,7Z,10Z,13Z,16Z,19Z-docosahexaenoyl)-sn-glycero-3-phosphoethanolamine + L-serine = 1-octadecanoyl-2-(4Z,7Z,10Z,13Z,16Z,19Z-docosahexaenoyl)-sn-glycero-3-phosphoserine + ethanolamine [RHEA:41492]
  1-(1Z-octadecenyl)-2-(5Z,8Z,11Z,14Z- eicosatetraenoyl)-sn-glycero-3-phosphoethanolamine + L-serine = 1-(1Z-octadecenyl)-2-(5Z,8Z,11Z,14Z-eicosatetraenoyl)-sn-glycero-3-phospho-L-serine + ethanolamine [RHEA:41604]
  1-hexadecanoyl-2-(4Z,7Z,10Z,13Z,16Z,19Z-docosahexaenoyl)-sn-glycero-3-phosphoethanolamine + L-serine = 1-hexadecanoyl-2-(4Z,7Z,10Z,13Z,16Z,19Z-docosahexaenoyl)-sn-glycero-3-phosphoserine + ethanolamine [RHEA:41488]
  1-octadecanoyl-2-(5Z,8Z,11Z,14Z)-eicosatetraenoyl-sn-glycero-3-phosphoethanolamine + L-serine = 1-octadecanoyl-2-(5Z,8Z,11Z,14Z)-eicosatetraenoyl-sn-glycero-3-phosphoserine + ethanolamine [RHEA:41500]
